Oxidative phosphorylation in Paracandidimonas soli

Class: Energy metabolism. Proteins placed by automatic annotation (unreviewed entries).

Member: cytochrome-c oxidase (EC 7.1.1.9). Genes: EV686_102161 (A0A4R3VCZ4), EV686_101246 (A0A4R3VGF5)
  4 Fe(II)-[cytochrome c] + O2 + 8 H(+)(in) = 4 Fe(III)-[cytochrome c] + 2 H2O + 4 H(+)(out) [RHEA:11436]
Other members. Genes: EV686_102164 (A0A4R3VCS5)
